A KEGG organism pathway
Organism: Azospirillum argentinense (Prokaryotes > Bacteria > Alphaproteobacteria > Azospirillum)
Genes are placed on KEGG's reference pathway by orthology. The organism may not use every step.

Reaction sequence 1 (genes listed for only part of it):
Step 1: Sulfur-carrier protein => Adenylyl-[sulfur-carrier protein]. Reaction R07459. No gene is listed for this step.
Step 2: Adenylyl-[sulfur-carrier protein] => Thiocarboxy-[sulfur-carrier protein]. Reaction R07461. No gene is listed for this step.
Step 3: New starting compound: Glycine => Iminoglycine. Glycine + Oxygen <=> Iminoglycine + Hydrogen peroxide (R07463, EC 1.4.3.19). Catalysed by glycine oxidase: thiO (D3093_27300).
Step 4: 1-Deoxy-D-xylulose 5-phosphate + Iminoglycine + Thiocarboxy-[sulfur-carrier protein] => 2-[(2R,5Z)-2-Carboxy-4-methylthiazol-5(2H)-ylidene]ethyl phosphate. 1-Deoxy-D-xylulose 5-phosphate + Iminoglycine + Thiocarboxy-[sulfur-carrier protein] <=> 2-[(2R,5Z)-2-Carboxy-4-methylthiazol-5(2H)-ylidene]ethyl phosphate + Sulfur-carrier protein + 2 H2O (R10247, EC 2.8.1.10). Catalysed by thiazole synthase: D3093_27310.
Step 5: 2-[(2R,5Z)-2-Carboxy-4-methylthiazol-5(2H)-ylidene]ethyl phosphate => 2-(2-Carboxy-4-methylthiazol-5-yl)ethyl phosphate. Reaction R09977. No gene is listed for this step.
Step 6: New starting compound: Aminoimidazole ribotide => 4-Amino-2-methyl-5-(phosphooxymethyl)pyrimidine. Aminoimidazole ribotide + S-Adenosyl-L-methionine <=> 4-Amino-2-methyl-5-(phosphooxymethyl)pyrimidine + 5'-Deoxyadenosine + L-Methionine + Formate + CO (R03472, EC 4.1.99.17). Catalysed by phosphomethylpyrimidine synthase: thiC (D3093_01890).
Step 7: 4-Amino-2-methyl-5-(phosphooxymethyl)pyrimidine => 4-Amino-5-hydroxymethyl-2-methylpyrimidine diphosphate. ATP + 4-Amino-2-methyl-5-(phosphooxymethyl)pyrimidine <=> ADP + 4-Amino-5-hydroxymethyl-2-methylpyrimidine diphosphate (R04509, EC 2.7.4.7). Catalysed by hydroxymethylpyrimidine/phosphomethylpyrimidine kinase: thiD (D3093_00965).
Step 8: 4-Amino-5-hydroxymethyl-2-methylpyrimidine diphosphate + 2-(2-Carboxy-4-methylthiazol-5-yl)ethyl phosphate => Thiamin monophosphate. 4-Amino-5-hydroxymethyl-2-methylpyrimidine diphosphate + 2-(2-Carboxy-4-methylthiazol-5-yl)ethyl phosphate <=> Thiamin monophosphate + Diphosphate + CO2 (R10712, EC 2.5.1.3). Catalysed by thiamine-phosphate pyrophosphorylase: thiE (D3093_04535), D3093_01920.
Step 9: Thiamin monophosphate => Thiamin diphosphate. ATP + Thiamin monophosphate <=> ADP + Thiamin diphosphate (R00617, EC 2.7.4.16). Catalysed by thiamine-monophosphate kinase: thiL (D3093_03240).

Reaction sequence 2 (genes listed for only part of it):
Step 1: 5-(2-Hydroxyethyl)-4-methylthiazole => 4-Methyl-5-(2-phosphooxyethyl)thiazole. Reaction R04448. No gene is listed for this step.
Step 2: New starting compound: 4-Amino-5-hydroxymethyl-2-methylpyrimidine => 4-Amino-2-methyl-5-(phosphooxymethyl)pyrimidine. ATP + 4-Amino-5-hydroxymethyl-2-methylpyrimidine <=> ADP + 4-Amino-2-methyl-5-(phosphooxymethyl)pyrimidine (R03471, EC 2.7.1.49). Catalysed by hydroxymethylpyrimidine/phosphomethylpyrimidine kinase: thiD.
Step 3: 4-Amino-2-methyl-5-(phosphooxymethyl)pyrimidine => 4-Amino-5-hydroxymethyl-2-methylpyrimidine diphosphate. Reaction R04509 (thiD), as in step 7 of reaction sequence 1.
Step 4: 4-Amino-5-hydroxymethyl-2-methylpyrimidine diphosphate + 4-Methyl-5-(2-phosphooxyethyl)thiazole => Thiamin monophosphate. 4-Amino-5-hydroxymethyl-2-methylpyrimidine diphosphate + 4-Methyl-5-(2-phosphooxyethyl)thiazole <=> Diphosphate + Thiamin monophosphate (R03223, EC 2.5.1.3). Catalysed by thiamine-phosphate pyrophosphorylase: thiE, D3093_01920.

Further reactions:
Thiamin diphosphate => Thiamin triphosphate. Thiamin diphosphate + ADP <=> Thiamin triphosphate + AMP (R11319, EC 2.7.4.3). Catalysed by adenylate kinase: D3093_05485.
D-Glyceraldehyde 3-phosphate + Pyruvate => 1-Deoxy-D-xylulose 5-phosphate. Pyruvate + D-Glyceraldehyde 3-phosphate <=> 1-Deoxy-D-xylulose 5-phosphate + CO2 (R05636, EC 2.2.1.7). Catalysed by 1-deoxy-D-xylulose-5-phosphate synthase: D3093_15295.
[Enzyme]-cysteine + L-Cysteine => [Enzyme]-S-sulfanylcysteine. [Enzyme]-cysteine + L-Cysteine <=> [Enzyme]-S-sulfanylcysteine + L-Alanine (R07460, EC 2.8.1.7). Catalysed by cysteine desulfurase: nifS (D3093_13580), D3093_13715, D3093_13905.

Compounds on the reference map, across all species:
NAD+; Pyridoxal phosphate; Pyruvate; Glycine; Thiamin diphosphate; L-Tyrosine; L-Cysteine; D-Glyceraldehyde 3-phosphate; Thiamine; Thiamin monophosphate; 4-Amino-5-hydroxymethyl-2-methylpyrimidine; Thiamine acetic acid; Thiamin triphosphate; Aminoimidazole ribotide; 5-(2-Hydroxyethyl)-4-methylthiazole; 4-Methyl-5-(2-phosphooxyethyl)thiazole; 4-Amino-2-methyl-5-(phosphooxymethyl)pyrimidine; 4-Amino-5-hydroxymethyl-2-methylpyrimidine diphosphate; Thiamine aldehyde; 1-Deoxy-D-xylulose 5-phosphate; Iminoglycine; Sulfur-carrier protein; [Enzyme]-cysteine; [Enzyme]-S-sulfanylcysteine; Adenylyl-[sulfur-carrier protein]; Thiocarboxy-[sulfur-carrier protein]; N-Formyl-4-amino-5-aminomethyl-2-methylpyrimidine; 2-[(2R,5Z)-2-Carboxy-4-methylthiazol-5(2H)-ylidene]ethyl phosphate; 2-(2-Carboxy-4-methylthiazol-5-yl)ethyl phosphate; 4-Amino-5-aminomethyl-2-methylpyrimidine; ADP-5-ethyl-4-methylthiazole-2-carboxylate

Name of this pathway: Thiamine metabolism - Azospirillum argentinense
KEGG pathway aare00730
Class: Metabolism > Metabolism of cofactors and vitamins

Related pathways:
Glycolysis / Gluconeogenesis; Purine metabolism; Glycine, serine and threonine metabolism; Cysteine and methionine metabolism; Phenylalanine, tyrosine and tryptophan biosynthesis; Vitamin B6 metabolism
